Organism: Quercus lobata
Source: MapMan bin assignment (PLAZA 5.0)

Genes assigned to this bin (1):
- LOC115960902 (Transcriptional coactivator/pterin dehydratase)

MapMan bin: Photosynthesis > calvin cycle > ribulose-1,5-bisphosphat carboxylase/oxygenase (RuBisCo) activity > RuBisCo assembly > assembly factor (RAF2)
Identifier: 1.2.1.2.6
Parent bin: Photosynthesis > calvin cycle > ribulose-1,5-bisphosphat carboxylase/oxygenase (RuBisCo) activity > RuBisCo assembly
